# Base excision repair - Variovorax boronicumulans
KEGG pathway vbo03410
Organism: Variovorax boronicumulans (Prokaryotes > Bacteria > Betaproteobacteria > Variovorax)
Genes are placed on KEGG's reference pathway by orthology. The organism may not use every step.
Class: Genetic Information Processing > Replication and repair

Base excision repair (BER) is the predominant DNA damage repair pathway for the processing of small base lesions, derived from oxidation and alkylation damages. BER is normally defined as DNA repair initiated by lesion-specific DNA glycosylases and completed by either of the two sub-pathways: short-patch BER where only one nucleotide is replaced and long-patch BER where 2-13 nucleotides are replaced. Each sub-pathway of BER relies on the formation of protein complexes that assemble at the site of the DNA lesion and facilitate repair in a coordinated fashion. This process of complex formation appears to provide an increase in specificity and efficiency to the BER pathway, thereby facilitating the maintenance of genome integrity by preventing the accumulation of highly toxic repair intermediates.

Genes
nth (CKY39_15935): endonuclease III [K10773; EC 3.2.2.-, 4.2.99.18]
CKY39_03165: uracil-DNA glycosylase [K03648; EC 3.2.2.27]
mutY (CKY39_27340): A/G-specific adenine glycosylase [K03575; EC 3.2.2.31]
CKY39_27350: bifunctional DNA-formamidopyrimidine glycosylase/DNA-(apurinic or apyrimidinic site) lyase [K10563; EC 3.2.2.23, 4.2.99.18]
CKY39_15225: DNA-3-methyladenine glycosylase [K01247; EC 3.2.2.21]
CKY39_24340: adenosine deaminase [K13529; EC 3.2.2.21]
CKY39_14340: DNA-3-methyladenine glycosylase I [K01246; EC 3.2.2.20]
xth (CKY39_01620): exodeoxyribonuclease III [K01142; EC 3.1.11.2]
xth (CKY39_11085): exodeoxyribonuclease III [K01142; EC 3.1.11.2]
CKY39_09560: DNA polymerase I [K02335; EC 2.7.7.7]
recJ (CKY39_06395): single-stranded-DNA-specific exonuclease RecJ [K07462; EC 3.1.-.-]
ligA (CKY39_17645): DNA ligase (NAD(+)) LigA [K01972; EC 6.5.1.2]
